Glycerolipid metabolism - Vitreoscilla stercoraria
KEGG pathway vst00561
Organism: Vitreoscilla stercoraria (Prokaryotes > Bacteria > Betaproteobacteria > Vitreoscilla)
The steps and any description are KEGG's general ones. This genome's genes are matched to them by orthology.
Class: Metabolism > Lipid metabolism

Reactions
* 1-Acyl-sn-glycerol 3-phosphate => Phosphatidate. Phosphatidate + CoA <=> 1-Acyl-sn-glycerol 3-phosphate + Acyl-CoA (R02241, EC 2.3.1.51). Catalysed by 1-acyl-sn-glycerol-3-phosphate acyltransferase: LVJ81_01180, LVJ81_02335.
* Acyl phosphate + sn-Glycerol 3-phosphate => 1-Acyl-sn-glycerol 3-phosphate. Acyl phosphate + sn-Glycerol 3-phosphate <=> 1-Acyl-sn-glycerol 3-phosphate + Orthophosphate (R12241, EC 2.3.1.275). Catalysed by acyl phosphate:glycerol-3-phosphate acyltransferase: plsY (LVJ81_07515).
* 1,2-Diacyl-sn-glycerol => Phosphatidate. ATP + 1,2-Diacyl-sn-glycerol <=> ADP + Phosphatidate (R02240, EC 2.7.1.107). Catalysed by diacylglycerol kinase (ATP): LVJ81_07530.
* D-Glyceraldehyde <=> D-Glycerate. D-Glyceraldehyde + NAD+ + H2O <=> D-Glycerate + NADH + H+ (R01752, EC 1.2.1.3). Catalysed by aldehyde dehydrogenase (NAD+): LVJ81_10540.
* D-Glycerate => 2-Phospho-D-glycerate. D-Glycerate + ATP <=> 2-Phospho-D-glycerate + ADP (R08572, EC 2.7.1.165). Catalysed by glycerate 2-kinase: LVJ81_07560.
* Acyl-[acyl-carrier protein] => Acyl phosphate. Acyl-[acyl-carrier protein] + Orthophosphate <=> Acyl phosphate + Acyl-carrier protein (R12240, EC 2.3.1.274). Catalysed by phosphate acyltransferase: plsX (LVJ81_03330).
